Peptidyl-diphthamide biosynthesis in Trypanosoma theileri

Class: Protein modification. Proteins placed by automatic annotation (unreviewed entries).

Member: 2-(3-amino-3-carboxypropyl)histidine synthase (EC 2.5.1.108). Genes: TM35_000092890 (A0A1X0P135)
  L-histidyl-[translation elongation factor 2] + S-adenosyl-L-methionine = 2-[(3S)-amino-3-carboxypropyl]-L-histidyl-[translation elongation factor 2] + S-methyl-5'-thioadenosine + H(+) [RHEA:36783]
Member: diphthine methyl ester synthase (EC 2.1.1.314). Genes: TM35_000261670 (A0A1X0NPT2)
  2-[(3S)-amino-3-carboxypropyl]-L-histidyl-[translation elongation factor 2] + 4 S-adenosyl-L-methionine = diphthine methyl ester-[translation elongation factor 2] + 4 S-adenosyl-L-homocysteine + 3 H(+) [RHEA:42652]
Other members. Genes: TM35_000051800 (A0A1X0P3T2)
